Regulon: maker-scaffold01006-snap-gene-0.25 targets (part 15 of 23)
Species: Castanea mollissima
Database: PlantRegMap

Genes with the motif in their promoter, continued:
maker-scaffold01868-snap-gene-0.18, maker-scaffold01870-snap-gene-0.14, maker-scaffold01871-snap-gene-0.46, maker-scaffold01877-augustus-gene-0.16, maker-scaffold01877-snap-gene-0.19, maker-scaffold01881-augustus-gene-0.28, maker-scaffold01882-snap-gene-0.43, maker-scaffold01885-snap-gene-0.37, maker-scaffold01887-augustus-gene-0.22, maker-scaffold01888-augustus-gene-0.16, maker-scaffold01891-augustus-gene-0.25, maker-scaffold01892-augustus-gene-0.48, maker-scaffold01893-augustus-gene-0.33, maker-scaffold01894-snap-gene-0.20, maker-scaffold01895-augustus-gene-0.19, maker-scaffold01896-augustus-gene-0.20, maker-scaffold01897-augustus-gene-0.18, maker-scaffold01898-augustus-gene-0.25, maker-scaffold01898-augustus-gene-0.31, maker-scaffold01898-snap-gene-0.33, maker-scaffold01898-snap-gene-0.36, maker-scaffold01900-augustus-gene-0.36, maker-scaffold01900-augustus-gene-0.39, maker-scaffold01900-snap-gene-0.43, maker-scaffold01900-snap-gene-0.49,
maker-scaffold01903-augustus-gene-0.21, maker-scaffold01903-augustus-gene-0.23, maker-scaffold01911-snap-gene-0.31, maker-scaffold01914-snap-gene-0.22, maker-scaffold01917-augustus-gene-0.26, maker-scaffold01918-snap-gene-0.30, maker-scaffold01918-snap-gene-0.31, maker-scaffold01919-augustus-gene-0.20, maker-scaffold01919-snap-gene-0.23, maker-scaffold01921-augustus-gene-0.26, maker-scaffold01922-snap-gene-0.17, maker-scaffold01924-snap-gene-0.32, maker-scaffold01925-snap-gene-0.30, maker-scaffold01926-snap-gene-0.30, maker-scaffold01926-snap-gene-0.32, maker-scaffold01927-augustus-gene-0.11, maker-scaffold01927-augustus-gene-0.12, maker-scaffold01929-augustus-gene-0.27, maker-scaffold01929-augustus-gene-0.28, maker-scaffold01930-augustus-gene-0.26, maker-scaffold01935-augustus-gene-0.24, maker-scaffold01935-augustus-gene-0.25, maker-scaffold01935-snap-gene-0.27, maker-scaffold01937-augustus-gene-0.29, maker-scaffold01939-augustus-gene-0.23,
maker-scaffold01940-augustus-gene-0.19, maker-scaffold01942-snap-gene-0.29, maker-scaffold01943-augustus-gene-0.29, maker-scaffold01943-augustus-gene-0.30, maker-scaffold01944-snap-gene-0.22, maker-scaffold01945-augustus-gene-0.30, maker-scaffold01945-augustus-gene-0.33, maker-scaffold01945-snap-gene-0.34, maker-scaffold01946-snap-gene-0.42, maker-scaffold01946-snap-gene-0.43, maker-scaffold01946-snap-gene-0.44, maker-scaffold01946-snap-gene-0.47, maker-scaffold01947-augustus-gene-0.38, maker-scaffold01950-augustus-gene-0.30, maker-scaffold01950-snap-gene-0.35, maker-scaffold01951-augustus-gene-0.33, maker-scaffold01951-augustus-gene-0.34, maker-scaffold01951-snap-gene-0.45, maker-scaffold01953-snap-gene-0.34, maker-scaffold01954-snap-gene-0.29, maker-scaffold01954-snap-gene-0.30, maker-scaffold01954-snap-gene-0.32, maker-scaffold01955-augustus-gene-0.27, maker-scaffold01955-snap-gene-0.29, maker-scaffold01956-snap-gene-0.39,
maker-scaffold01958-augustus-gene-0.19, maker-scaffold01959-snap-gene-0.25, maker-scaffold01963-snap-gene-0.31, maker-scaffold01964-snap-gene-0.28, maker-scaffold01965-augustus-gene-0.29, maker-scaffold01965-snap-gene-0.31, maker-scaffold01966-augustus-gene-0.32, maker-scaffold01969-augustus-gene-0.20, maker-scaffold01969-augustus-gene-0.21, maker-scaffold01970-snap-gene-0.41, maker-scaffold01970-snap-gene-0.42, maker-scaffold01970-snap-gene-0.43, maker-scaffold01973-snap-gene-0.26, maker-scaffold01974-snap-gene-0.21, maker-scaffold01975-augustus-gene-0.33, maker-scaffold01975-snap-gene-0.36, maker-scaffold01976-augustus-gene-0.34, maker-scaffold01978-snap-gene-0.26, maker-scaffold01978-snap-gene-0.27, maker-scaffold01980-snap-gene-0.36, maker-scaffold01982-augustus-gene-0.21, maker-scaffold01983-snap-gene-0.45, maker-scaffold01984-augustus-gene-0.29, maker-scaffold01984-snap-gene-0.31, maker-scaffold01985-augustus-gene-0.16,
maker-scaffold01989-augustus-gene-0.24, maker-scaffold01989-snap-gene-0.25, maker-scaffold01995-augustus-gene-0.33, maker-scaffold01999-snap-gene-0.18, maker-scaffold02000-augustus-gene-0.33, maker-scaffold02001-augustus-gene-0.16, maker-scaffold02001-augustus-gene-0.17, maker-scaffold02002-snap-gene-0.37, maker-scaffold02003-augustus-gene-0.24, maker-scaffold02006-snap-gene-0.29, maker-scaffold02006-snap-gene-0.30, maker-scaffold02009-augustus-gene-0.25, maker-scaffold02010-augustus-gene-0.17, maker-scaffold02010-snap-gene-0.18, maker-scaffold02011-augustus-gene-0.32, maker-scaffold02013-augustus-gene-0.12, maker-scaffold02013-snap-gene-0.18, maker-scaffold02015-snap-gene-0.32, maker-scaffold02016-snap-gene-0.26, maker-scaffold02018-augustus-gene-0.13, maker-scaffold02018-snap-gene-0.14, maker-scaffold02020-augustus-gene-0.25, maker-scaffold02022-augustus-gene-0.19, maker-scaffold02023-snap-gene-0.39, maker-scaffold02025-augustus-gene-0.37,
maker-scaffold02026-augustus-gene-0.19, maker-scaffold02026-augustus-gene-0.20, maker-scaffold02026-snap-gene-0.22, maker-scaffold02028-snap-gene-0.39, maker-scaffold02029-augustus-gene-0.27, maker-scaffold02030-augustus-gene-0.25, maker-scaffold02031-augustus-gene-0.24, maker-scaffold02032-augustus-gene-0.11, maker-scaffold02032-augustus-gene-0.12, maker-scaffold02033-snap-gene-0.28, maker-scaffold02033-snap-gene-0.29, maker-scaffold02033-snap-gene-0.32, maker-scaffold02034-snap-gene-0.20, maker-scaffold02034-snap-gene-0.21, maker-scaffold02041-snap-gene-0.40, maker-scaffold02042-augustus-gene-0.22, maker-scaffold02043-augustus-gene-0.25, maker-scaffold02043-snap-gene-0.28, maker-scaffold02044-snap-gene-0.35, maker-scaffold02047-snap-gene-0.24, maker-scaffold02051-snap-gene-0.14, maker-scaffold02052-snap-gene-0.27, maker-scaffold02053-snap-gene-0.37, maker-scaffold02053-snap-gene-0.39, maker-scaffold02054-augustus-gene-0.26,
maker-scaffold02054-snap-gene-0.31, maker-scaffold02055-augustus-gene-0.20, maker-scaffold02055-snap-gene-0.23, maker-scaffold02056-augustus-gene-0.28, maker-scaffold02058-snap-gene-0.42, maker-scaffold02058-snap-gene-0.43, maker-scaffold02059-augustus-gene-0.34, maker-scaffold02059-snap-gene-0.41, maker-scaffold02059-snap-gene-0.44, maker-scaffold02060-augustus-gene-0.31, maker-scaffold02060-augustus-gene-0.33, maker-scaffold02060-snap-gene-0.38, maker-scaffold02060-snap-gene-0.40, maker-scaffold02061-augustus-gene-0.23, maker-scaffold02062-augustus-gene-0.28, maker-scaffold02062-augustus-gene-0.29, maker-scaffold02062-augustus-gene-0.31, maker-scaffold02064-augustus-gene-0.29, maker-scaffold02067-augustus-gene-0.25, maker-scaffold02067-snap-gene-0.28, maker-scaffold02067-snap-gene-0.29, maker-scaffold02068-augustus-gene-0.15, maker-scaffold02069-augustus-gene-0.14, maker-scaffold02070-snap-gene-0.33, maker-scaffold02071-snap-gene-0.36,
maker-scaffold02073-snap-gene-0.23, maker-scaffold02075-snap-gene-0.26, maker-scaffold02077-snap-gene-0.43, maker-scaffold02083-augustus-gene-0.30, maker-scaffold02084-augustus-gene-0.25, maker-scaffold02085-snap-gene-0.25, maker-scaffold02087-snap-gene-0.15, maker-scaffold02089-snap-gene-0.45, maker-scaffold02090-snap-gene-0.26, maker-scaffold02091-augustus-gene-0.9, maker-scaffold02094-snap-gene-0.27, maker-scaffold02097-augustus-gene-0.23, maker-scaffold02097-snap-gene-0.31, maker-scaffold02098-snap-gene-0.17, maker-scaffold02099-augustus-gene-0.27, maker-scaffold02099-snap-gene-0.33, maker-scaffold02100-snap-gene-0.32, maker-scaffold02102-snap-gene-0.24, maker-scaffold02104-augustus-gene-0.29, maker-scaffold02105-augustus-gene-0.25, maker-scaffold02105-snap-gene-0.27, maker-scaffold02108-augustus-gene-0.17, maker-scaffold02108-snap-gene-0.18, maker-scaffold02112-augustus-gene-0.16, maker-scaffold02112-snap-gene-0.22,
maker-scaffold02115-augustus-gene-0.17, maker-scaffold02116-snap-gene-0.29, maker-scaffold02119-snap-gene-0.34, maker-scaffold02120-snap-gene-0.33, maker-scaffold02121-augustus-gene-0.22, maker-scaffold02121-augustus-gene-0.23, maker-scaffold02123-snap-gene-0.29, maker-scaffold02123-snap-gene-0.30, maker-scaffold02125-augustus-gene-0.24, maker-scaffold02125-snap-gene-0.29, maker-scaffold02128-augustus-gene-0.20, maker-scaffold02131-snap-gene-0.28, maker-scaffold02132-augustus-gene-0.23, maker-scaffold02132-augustus-gene-0.27, maker-scaffold02133-augustus-gene-0.27, maker-scaffold02133-augustus-gene-0.28, maker-scaffold02133-augustus-gene-0.29, maker-scaffold02135-augustus-gene-0.28, maker-scaffold02135-snap-gene-0.33, maker-scaffold02137-augustus-gene-0.17, maker-scaffold02137-augustus-gene-0.19, maker-scaffold02137-snap-gene-0.21, maker-scaffold02140-augustus-gene-0.22, maker-scaffold02141-augustus-gene-0.25, maker-scaffold02143-snap-gene-0.30,
maker-scaffold02146-augustus-gene-0.24, maker-scaffold02146-snap-gene-0.27, maker-scaffold02146-snap-gene-0.28, maker-scaffold02146-snap-gene-0.29, maker-scaffold02147-augustus-gene-0.35, maker-scaffold02147-snap-gene-0.40, maker-scaffold02149-snap-gene-0.33, maker-scaffold02151-augustus-gene-0.17, maker-scaffold02154-augustus-gene-0.21, maker-scaffold02155-augustus-gene-0.32, maker-scaffold02159-snap-gene-0.34, maker-scaffold02161-snap-gene-0.26, maker-scaffold02162-snap-gene-0.25, maker-scaffold02162-snap-gene-0.26, maker-scaffold02164-augustus-gene-0.12, maker-scaffold02164-snap-gene-0.14, maker-scaffold02165-snap-gene-0.31, maker-scaffold02165-snap-gene-0.32, maker-scaffold02166-snap-gene-0.23, maker-scaffold02167-snap-gene-0.21, maker-scaffold02169-augustus-gene-0.32, maker-scaffold02170-snap-gene-0.26, maker-scaffold02177-snap-gene-0.14, maker-scaffold02180-augustus-gene-0.15, maker-scaffold02180-augustus-gene-0.16,
maker-scaffold02184-snap-gene-0.27, maker-scaffold02185-augustus-gene-0.23, maker-scaffold02186-augustus-gene-0.14, maker-scaffold02189-snap-gene-0.39, maker-scaffold02192-snap-gene-0.31, maker-scaffold02194-augustus-gene-0.21, maker-scaffold02195-augustus-gene-0.20, maker-scaffold02198-augustus-gene-0.28, maker-scaffold02199-snap-gene-0.33, maker-scaffold02203-augustus-gene-0.25, maker-scaffold02204-augustus-gene-0.34, maker-scaffold02204-snap-gene-0.35, maker-scaffold02204-snap-gene-0.37, maker-scaffold02205-snap-gene-0.38, maker-scaffold02210-snap-gene-0.27, maker-scaffold02210-snap-gene-0.28, maker-scaffold02211-augustus-gene-0.31, maker-scaffold02211-snap-gene-0.33, maker-scaffold02212-augustus-gene-0.19, maker-scaffold02212-snap-gene-0.24, maker-scaffold02213-snap-gene-0.33, maker-scaffold02213-snap-gene-0.37, maker-scaffold02214-augustus-gene-0.15, maker-scaffold02217-snap-gene-0.30, maker-scaffold02218-augustus-gene-0.34,
maker-scaffold02218-augustus-gene-0.35, maker-scaffold02220-snap-gene-0.36, maker-scaffold02221-augustus-gene-0.24, maker-scaffold02221-augustus-gene-0.26, maker-scaffold02222-augustus-gene-0.14, maker-scaffold02222-augustus-gene-0.15, maker-scaffold02224-augustus-gene-0.21, maker-scaffold02225-snap-gene-0.29, maker-scaffold02226-augustus-gene-0.29, maker-scaffold02226-snap-gene-0.32, maker-scaffold02228-augustus-gene-0.32, maker-scaffold02228-snap-gene-0.38, maker-scaffold02228-snap-gene-0.40, maker-scaffold02229-augustus-gene-0.15, maker-scaffold02230-augustus-gene-0.21, maker-scaffold02231-snap-gene-0.26, maker-scaffold02234-snap-gene-0.31, maker-scaffold02236-augustus-gene-0.24, maker-scaffold02238-augustus-gene-0.21, maker-scaffold02239-augustus-gene-0.27, maker-scaffold02240-snap-gene-0.30, maker-scaffold02241-augustus-gene-0.25, maker-scaffold02242-augustus-gene-0.16, maker-scaffold02243-snap-gene-0.33, maker-scaffold02244-snap-gene-0.24,
maker-scaffold02245-snap-gene-0.29, maker-scaffold02248-augustus-gene-0.31, maker-scaffold02248-augustus-gene-0.35, maker-scaffold02248-snap-gene-0.37, maker-scaffold02248-snap-gene-0.39, maker-scaffold02250-snap-gene-0.24, maker-scaffold02250-snap-gene-0.25, maker-scaffold02254-snap-gene-0.22, maker-scaffold02255-augustus-gene-0.22, maker-scaffold02256-augustus-gene-0.25, maker-scaffold02256-snap-gene-0.31, maker-scaffold02257-augustus-gene-0.35, maker-scaffold02258-augustus-gene-0.31, maker-scaffold02258-snap-gene-0.33, maker-scaffold02259-augustus-gene-0.17, maker-scaffold02259-augustus-gene-0.18, maker-scaffold02260-augustus-gene-0.22, maker-scaffold02260-augustus-gene-0.23, maker-scaffold02264-snap-gene-0.32, maker-scaffold02265-augustus-gene-0.22, maker-scaffold02265-snap-gene-0.24, maker-scaffold02266-augustus-gene-0.22, maker-scaffold02267-snap-gene-0.33, maker-scaffold02269-snap-gene-0.33, maker-scaffold02271-snap-gene-0.25,
maker-scaffold02272-snap-gene-0.44, maker-scaffold02275-augustus-gene-0.14, maker-scaffold02275-augustus-gene-0.16, maker-scaffold02275-snap-gene-0.18, maker-scaffold02276-augustus-gene-0.22, maker-scaffold02276-augustus-gene-0.25, maker-scaffold02276-snap-gene-0.28, maker-scaffold02279-augustus-gene-0.30, maker-scaffold02280-augustus-gene-0.9, maker-scaffold02281-snap-gene-0.22, maker-scaffold02281-snap-gene-0.23, maker-scaffold02282-augustus-gene-0.36, maker-scaffold02284-augustus-gene-0.33, maker-scaffold02285-augustus-gene-0.24, maker-scaffold02285-snap-gene-0.29, maker-scaffold02286-snap-gene-0.28, maker-scaffold02287-snap-gene-0.32, maker-scaffold02289-augustus-gene-0.26, maker-scaffold02289-augustus-gene-0.28, maker-scaffold02291-snap-gene-0.17, maker-scaffold02292-augustus-gene-0.18, maker-scaffold02296-snap-gene-0.32, maker-scaffold02300-augustus-gene-0.26, maker-scaffold02300-augustus-gene-0.27, maker-scaffold02301-augustus-gene-0.34,
maker-scaffold02302-snap-gene-0.33, maker-scaffold02303-augustus-gene-0.24, maker-scaffold02303-augustus-gene-0.25, maker-scaffold02305-snap-gene-0.40, maker-scaffold02305-snap-gene-0.41, maker-scaffold02306-augustus-gene-0.21, maker-scaffold02306-snap-gene-0.24, maker-scaffold02306-snap-gene-0.25, maker-scaffold02307-augustus-gene-0.27, maker-scaffold02307-augustus-gene-0.28, maker-scaffold02307-augustus-gene-0.31, maker-scaffold02312-augustus-gene-0.25, maker-scaffold02312-snap-gene-0.26, maker-scaffold02316-augustus-gene-0.28, maker-scaffold02318-snap-gene-0.14, maker-scaffold02319-augustus-gene-0.29, maker-scaffold02319-augustus-gene-0.30, maker-scaffold02319-augustus-gene-0.31, maker-scaffold02319-snap-gene-0.32, maker-scaffold02321-augustus-gene-0.25, maker-scaffold02323-augustus-gene-0.19, maker-scaffold02324-snap-gene-0.38, maker-scaffold02325-augustus-gene-0.30, maker-scaffold02325-snap-gene-0.31, maker-scaffold02328-augustus-gene-0.17,
maker-scaffold02330-augustus-gene-0.13, maker-scaffold02331-snap-gene-0.37, maker-scaffold02332-augustus-gene-0.29, maker-scaffold02332-augustus-gene-0.30, maker-scaffold02332-snap-gene-0.37, maker-scaffold02333-augustus-gene-0.17, maker-scaffold02333-augustus-gene-0.18, maker-scaffold02333-snap-gene-0.19, maker-scaffold02335-augustus-gene-0.25, maker-scaffold02335-snap-gene-0.30, maker-scaffold02335-snap-gene-0.34, maker-scaffold02336-snap-gene-0.32, maker-scaffold02338-augustus-gene-0.23, maker-scaffold02338-augustus-gene-0.25, maker-scaffold02339-augustus-gene-0.21, maker-scaffold02340-snap-gene-0.37, maker-scaffold02342-snap-gene-0.21, maker-scaffold02342-snap-gene-0.23, maker-scaffold02343-snap-gene-0.22, maker-scaffold02344-augustus-gene-0.16, maker-scaffold02345-augustus-gene-0.24, maker-scaffold02346-augustus-gene-0.19, maker-scaffold02348-augustus-gene-0.25, maker-scaffold02349-snap-gene-0.22, maker-scaffold02350-snap-gene-0.30,
maker-scaffold02351-augustus-gene-0.20, maker-scaffold02353-augustus-gene-0.31, maker-scaffold02359-snap-gene-0.23, maker-scaffold02360-augustus-gene-0.33, maker-scaffold02360-snap-gene-0.39, maker-scaffold02362-snap-gene-0.28, maker-scaffold02363-augustus-gene-0.25, maker-scaffold02364-augustus-gene-0.25, maker-scaffold02365-snap-gene-0.17, maker-scaffold02366-augustus-gene-0.19, maker-scaffold02367-augustus-gene-0.17, maker-scaffold02367-augustus-gene-0.20, maker-scaffold02368-snap-gene-0.29, maker-scaffold02368-snap-gene-0.31, maker-scaffold02374-augustus-gene-0.19, maker-scaffold02374-augustus-gene-0.20, maker-scaffold02374-augustus-gene-0.23, maker-scaffold02375-snap-gene-0.29, maker-scaffold02376-augustus-gene-0.26, maker-scaffold02378-snap-gene-0.34, maker-scaffold02380-augustus-gene-0.30, maker-scaffold02385-snap-gene-0.21, maker-scaffold02387-augustus-gene-0.34, maker-scaffold02390-augustus-gene-0.15, maker-scaffold02392-snap-gene-0.25,
maker-scaffold02392-snap-gene-0.27, maker-scaffold02393-snap-gene-0.27, maker-scaffold02393-snap-gene-0.28, maker-scaffold02395-augustus-gene-0.34, maker-scaffold02396-snap-gene-0.34, maker-scaffold02400-augustus-gene-0.9, maker-scaffold02402-snap-gene-0.20, maker-scaffold02402-snap-gene-0.21, maker-scaffold02403-snap-gene-0.28, maker-scaffold02405-augustus-gene-0.21, maker-scaffold02406-augustus-gene-0.23, maker-scaffold02411-augustus-gene-0.13, maker-scaffold02413-augustus-gene-0.30, maker-scaffold02414-augustus-gene-0.15, maker-scaffold02416-augustus-gene-0.20, maker-scaffold02418-augustus-gene-0.23, maker-scaffold02418-snap-gene-0.25, maker-scaffold02419-snap-gene-0.34, maker-scaffold02421-augustus-gene-0.12, maker-scaffold02422-snap-gene-0.22, maker-scaffold02423-snap-gene-0.27, maker-scaffold02425-snap-gene-0.25, maker-scaffold02427-snap-gene-0.36, maker-scaffold02428-augustus-gene-0.20, maker-scaffold02432-snap-gene-0.33,
maker-scaffold02433-augustus-gene-0.7, maker-scaffold02433-snap-gene-0.10, maker-scaffold02434-snap-gene-0.29, maker-scaffold02436-augustus-gene-0.20, maker-scaffold02438-augustus-gene-0.28, maker-scaffold02440-snap-gene-0.21, maker-scaffold02443-augustus-gene-0.21, maker-scaffold02443-augustus-gene-0.22, maker-scaffold02445-snap-gene-0.22, maker-scaffold02447-snap-gene-0.14, maker-scaffold02448-snap-gene-0.25, maker-scaffold02448-snap-gene-0.26, maker-scaffold02450-augustus-gene-0.31, maker-scaffold02451-snap-gene-0.30, maker-scaffold02452-augustus-gene-0.14, maker-scaffold02453-snap-gene-0.24, maker-scaffold02455-augustus-gene-0.25, maker-scaffold02455-augustus-gene-0.26, maker-scaffold02460-snap-gene-0.24, maker-scaffold02461-augustus-gene-0.19, maker-scaffold02463-augustus-gene-0.31, maker-scaffold02463-snap-gene-0.33, maker-scaffold02464-augustus-gene-0.37, maker-scaffold02464-snap-gene-0.41, maker-scaffold02467-snap-gene-0.21,
maker-scaffold02470-augustus-gene-0.23, maker-scaffold02470-augustus-gene-0.24, maker-scaffold02471-snap-gene-0.28, maker-scaffold02474-augustus-gene-0.30, maker-scaffold02477-augustus-gene-0.16, maker-scaffold02477-augustus-gene-0.17, maker-scaffold02478-augustus-gene-0.27, maker-scaffold02480-snap-gene-0.23, maker-scaffold02481-augustus-gene-0.19, maker-scaffold02481-snap-gene-0.20, maker-scaffold02485-augustus-gene-0.26, maker-scaffold02487-augustus-gene-0.19, maker-scaffold02488-augustus-gene-0.32, maker-scaffold02488-snap-gene-0.35, maker-scaffold02489-augustus-gene-0.22, maker-scaffold02490-augustus-gene-0.40, maker-scaffold02490-augustus-gene-0.41, maker-scaffold02492-augustus-gene-0.23, maker-scaffold02492-snap-gene-0.28, maker-scaffold02493-snap-gene-0.33, maker-scaffold02495-snap-gene-0.21, maker-scaffold02498-snap-gene-0.25, maker-scaffold02499-snap-gene-0.32, maker-scaffold02501-augustus-gene-0.34, maker-scaffold02501-augustus-gene-0.35,
maker-scaffold02503-snap-gene-0.14, maker-scaffold02503-snap-gene-0.15, maker-scaffold02504-augustus-gene-0.24, maker-scaffold02504-snap-gene-0.25, maker-scaffold02504-snap-gene-0.26, maker-scaffold02504-snap-gene-0.27, maker-scaffold02505-augustus-gene-0.20, maker-scaffold02505-snap-gene-0.22, maker-scaffold02511-augustus-gene-0.11, maker-scaffold02511-augustus-gene-0.12, maker-scaffold02514-snap-gene-0.25, maker-scaffold02515-augustus-gene-0.18, maker-scaffold02517-augustus-gene-0.17, maker-scaffold02517-augustus-gene-0.18, maker-scaffold02523-snap-gene-0.11, maker-scaffold02523-snap-gene-0.12, maker-scaffold02524-augustus-gene-0.17, maker-scaffold02524-augustus-gene-0.21, maker-scaffold02525-snap-gene-0.18, maker-scaffold02526-augustus-gene-0.20, maker-scaffold02526-snap-gene-0.24, maker-scaffold02527-snap-gene-0.17, maker-scaffold02527-snap-gene-0.18, maker-scaffold02528-snap-gene-0.33, maker-scaffold02529-snap-gene-0.26,
maker-scaffold02529-snap-gene-0.28, maker-scaffold02530-augustus-gene-0.31, maker-scaffold02530-snap-gene-0.34, maker-scaffold02533-snap-gene-0.35, maker-scaffold02535-snap-gene-0.24, maker-scaffold02536-augustus-gene-0.17, maker-scaffold02536-augustus-gene-0.19, maker-scaffold02536-snap-gene-0.21, maker-scaffold02537-augustus-gene-0.11, maker-scaffold02540-augustus-gene-0.23, maker-scaffold02540-snap-gene-0.25, maker-scaffold02540-snap-gene-0.26, maker-scaffold02542-snap-gene-0.30, maker-scaffold02544-augustus-gene-0.20, maker-scaffold02544-snap-gene-0.22, maker-scaffold02546-snap-gene-0.25, maker-scaffold02548-augustus-gene-0.22, maker-scaffold02549-augustus-gene-0.29, maker-scaffold02549-snap-gene-0.30, maker-scaffold02549-snap-gene-0.32, maker-scaffold02551-augustus-gene-0.30, maker-scaffold02551-snap-gene-0.31, maker-scaffold02555-snap-gene-0.28, maker-scaffold02556-augustus-gene-0.15, maker-scaffold02556-snap-gene-0.16,
maker-scaffold02557-snap-gene-0.14, maker-scaffold02559-augustus-gene-0.24, maker-scaffold02559-augustus-gene-0.25, maker-scaffold02560-augustus-gene-0.19, maker-scaffold02560-augustus-gene-0.20, maker-scaffold02563-augustus-gene-0.14, maker-scaffold02564-augustus-gene-0.13, maker-scaffold02566-snap-gene-0.19, maker-scaffold02574-augustus-gene-0.15, maker-scaffold02576-augustus-gene-0.17, maker-scaffold02576-snap-gene-0.22, maker-scaffold02578-augustus-gene-0.27, maker-scaffold02579-snap-gene-0.22, maker-scaffold02580-snap-gene-0.30, maker-scaffold02580-snap-gene-0.32, maker-scaffold02580-snap-gene-0.34, maker-scaffold02583-augustus-gene-0.29, maker-scaffold02586-augustus-gene-0.25, maker-scaffold02589-augustus-gene-0.12, maker-scaffold02589-snap-gene-0.16, maker-scaffold02590-augustus-gene-0.12, maker-scaffold02592-snap-gene-0.19, maker-scaffold02593-augustus-gene-0.18, maker-scaffold02593-augustus-gene-0.19, maker-scaffold02595-augustus-gene-0.25,
maker-scaffold02596-snap-gene-0.32, maker-scaffold02601-snap-gene-0.25, maker-scaffold02602-snap-gene-0.19, maker-scaffold02603-augustus-gene-0.17, maker-scaffold02608-augustus-gene-0.33, maker-scaffold02608-snap-gene-0.38, maker-scaffold02609-augustus-gene-0.20, maker-scaffold02611-snap-gene-0.24, maker-scaffold02612-snap-gene-0.19, maker-scaffold02614-snap-gene-0.19, maker-scaffold02615-augustus-gene-0.26, maker-scaffold02615-snap-gene-0.30, maker-scaffold02616-snap-gene-0.26, maker-scaffold02621-augustus-gene-0.19, maker-scaffold02621-augustus-gene-0.21, maker-scaffold02621-augustus-gene-0.24, maker-scaffold02624-augustus-gene-0.16, maker-scaffold02626-augustus-gene-0.19, maker-scaffold02628-snap-gene-0.29, maker-scaffold02630-augustus-gene-0.27, maker-scaffold02631-snap-gene-0.28, maker-scaffold02631-snap-gene-0.29, maker-scaffold02634-augustus-gene-0.19, maker-scaffold02634-augustus-gene-0.20, maker-scaffold02637-snap-gene-0.11,
maker-scaffold02638-snap-gene-0.34, maker-scaffold02638-snap-gene-0.38, maker-scaffold02639-snap-gene-0.14, maker-scaffold02639-snap-gene-0.15, maker-scaffold02640-augustus-gene-0.8, maker-scaffold02642-augustus-gene-0.23, maker-scaffold02642-snap-gene-0.26, maker-scaffold02642-snap-gene-0.29, maker-scaffold02644-snap-gene-0.40, maker-scaffold02644-snap-gene-0.43, maker-scaffold02645-snap-gene-0.27, maker-scaffold02648-snap-gene-0.13, maker-scaffold02648-snap-gene-0.14, maker-scaffold02650-augustus-gene-0.19, maker-scaffold02651-augustus-gene-0.23, maker-scaffold02651-snap-gene-0.26, maker-scaffold02651-snap-gene-0.28, maker-scaffold02655-snap-gene-0.27, maker-scaffold02655-snap-gene-0.28, maker-scaffold02660-snap-gene-0.21, maker-scaffold02661-snap-gene-0.22, maker-scaffold02665-augustus-gene-0.10, maker-scaffold02667-augustus-gene-0.10, maker-scaffold02668-snap-gene-0.26, maker-scaffold02669-snap-gene-0.32,
maker-scaffold02670-snap-gene-0.16, maker-scaffold02670-snap-gene-0.17, maker-scaffold02675-snap-gene-0.17, maker-scaffold02675-snap-gene-0.18, maker-scaffold02676-augustus-gene-0.33, maker-scaffold02677-snap-gene-0.24, maker-scaffold02677-snap-gene-0.26, maker-scaffold02679-augustus-gene-0.25, maker-scaffold02679-augustus-gene-0.26, maker-scaffold02680-augustus-gene-0.35, maker-scaffold02682-augustus-gene-0.24, maker-scaffold02685-augustus-gene-0.24, maker-scaffold02688-augustus-gene-0.23, maker-scaffold02688-snap-gene-0.25, maker-scaffold02688-snap-gene-0.27, maker-scaffold02689-augustus-gene-0.27, maker-scaffold02691-snap-gene-0.21, maker-scaffold02692-augustus-gene-0.20, maker-scaffold02693-snap-gene-0.36, maker-scaffold02693-snap-gene-0.37, maker-scaffold02695-augustus-gene-0.26, maker-scaffold02695-augustus-gene-0.27, maker-scaffold02698-augustus-gene-0.21, maker-scaffold02701-snap-gene-0.25, maker-scaffold02704-augustus-gene-0.26,
maker-scaffold02706-snap-gene-0.13, maker-scaffold02707-augustus-gene-0.21, maker-scaffold02707-augustus-gene-0.23, maker-scaffold02710-augustus-gene-0.16, maker-scaffold02711-augustus-gene-0.19, maker-scaffold02712-augustus-gene-0.32, maker-scaffold02713-augustus-gene-0.23, maker-scaffold02715-augustus-gene-0.22, maker-scaffold02719-augustus-gene-0.24, maker-scaffold02719-augustus-gene-0.25, maker-scaffold02723-augustus-gene-0.15, maker-scaffold02724-augustus-gene-0.26, maker-scaffold02725-augustus-gene-0.27, maker-scaffold02726-augustus-gene-0.25, maker-scaffold02727-augustus-gene-0.19, maker-scaffold02730-snap-gene-0.34, maker-scaffold02731-snap-gene-0.30, maker-scaffold02732-augustus-gene-0.18, maker-scaffold02732-augustus-gene-0.19, maker-scaffold02733-augustus-gene-0.27, maker-scaffold02737-snap-gene-0.27, maker-scaffold02739-snap-gene-0.22, maker-scaffold02739-snap-gene-0.23, maker-scaffold02740-augustus-gene-0.16, maker-scaffold02742-augustus-gene-0.18,
maker-scaffold02742-augustus-gene-0.19, maker-scaffold02743-augustus-gene-0.11, maker-scaffold02744-snap-gene-0.25, maker-scaffold02746-augustus-gene-0.21, maker-scaffold02749-snap-gene-0.19, maker-scaffold02751-augustus-gene-0.18, maker-scaffold02751-augustus-gene-0.19, maker-scaffold02762-augustus-gene-0.21, maker-scaffold02762-snap-gene-0.26, maker-scaffold02764-augustus-gene-0.15, maker-scaffold02766-augustus-gene-0.24, maker-scaffold02767-augustus-gene-0.24, maker-scaffold02767-augustus-gene-0.25, maker-scaffold02769-snap-gene-0.23, maker-scaffold02769-snap-gene-0.25, maker-scaffold02770-augustus-gene-0.19, maker-scaffold02773-snap-gene-0.34, maker-scaffold02776-snap-gene-0.27, maker-scaffold02778-augustus-gene-0.18, maker-scaffold02779-augustus-gene-0.16, maker-scaffold02781-snap-gene-0.14, maker-scaffold02782-snap-gene-0.40, maker-scaffold02783-snap-gene-0.28, maker-scaffold02783-snap-gene-0.30, maker-scaffold02784-augustus-gene-0.30
